A KEGG organism pathway
Organism: Acidovorax facilis (Prokaryotes > Bacteria > Betaproteobacteria > Acidovorax)
Derived from the reference map by orthology, which does not show that the pathway is active here.
Only part of this genome's gene assignments is listed here.

[Reaction sequence 1 (genes listed for only part of it)]
Step 1: L-Glutamate => L-Glutamyl-tRNA(Glu). tRNA(Glu) + L-Glutamate + ATP <=> L-Glutamyl-tRNA(Glu) + Diphosphate + AMP (R05578, EC 6.1.1.17). Catalysed by glutamyl-tRNA synthetase: gltX (ACN9MJ_15870).
Step 2: L-Glutamyl-tRNA(Glu) => (S)-4-Amino-5-oxopentanoate. L-Glutamyl-tRNA(Glu) + NADPH + H+ <=> (S)-4-Amino-5-oxopentanoate + tRNA(Glu) + NADP+ (R04109, EC 1.2.1.70). Catalysed by glutamyl-tRNA reductase: hemA (ACN9MJ_05560).
Step 3: (S)-4-Amino-5-oxopentanoate => 5-Aminolevulinate. Reaction R02272.
Step 4: 5-Aminolevulinate => Porphobilinogen. 2 5-Aminolevulinate <=> Porphobilinogen + 2 H2O (R00036, EC 4.2.1.24). Catalysed by porphobilinogen synthase: hemB (ACN9MJ_02035).
Step 5: Porphobilinogen => Hydroxymethylbilane. 4 Porphobilinogen + H2O <=> Hydroxymethylbilane + 4 Ammonia (R00084, EC 2.5.1.61). Catalysed by hydroxymethylbilane synthase: hemC (ACN9MJ_07280).
Step 6: Hydroxymethylbilane => Uroporphyrinogen III. Reaction R03165.
Step 7: Uroporphyrinogen III => Coproporphyrinogen III. Uroporphyrinogen III <=> Coproporphyrinogen III + 4 CO2 (R03197, EC 4.1.1.37). Catalysed by uroporphyrinogen decarboxylase: hemE (ACN9MJ_22420).
Step 8: Coproporphyrinogen III => Protoporphyrinogen IX. Coproporphyrinogen III + Oxygen <=> Protoporphyrinogen IX + 2 CO2 + 2 H2O (R03220, EC 1.3.3.3). Catalysed by coproporphyrinogen III oxidase: hemF (ACN9MJ_14405). Alternatively: Coproporphyrinogen III + 2 S-Adenosyl-L-methionine <=> Protoporphyrinogen IX + 2 CO2 + 2 L-Methionine + 2 5'-Deoxyadenosine (R06895, EC 1.3.98.3). Catalysed by oxygen-independent coproporphyrinogen III oxidase: hemN (ACN9MJ_09540).
Step 9: Protoporphyrinogen IX => Protoporphyrin. Reaction R03222 or R09489 or R12605.
Step 10: Protoporphyrin => Heme. Protoporphyrin + Fe2+ <=> Heme + 2 H+ (R00310, EC 4.98.1.1). Catalysed by protoporphyrin/coproporphyrin ferrochelatase: hemH (ACN9MJ_09155).

[Further reactions]
- Uroporphyrinogen III => Precorrin 2. 2 S-Adenosyl-L-methionine + Uroporphyrinogen III <=> 2 S-Adenosyl-L-homocysteine + Precorrin 2 (R03194, EC 2.1.1.107). Catalysed by uroporphyrin-III C-methyltransferase: cobA (ACN9MJ_07870); uroporphyrin-III C-methyltransferase: ACN9MJ_07270.
- Cobyrinate => Cob(II)yrinate a,c diamide. Cobyrinate + 2 L-Glutamine + 2 ATP + 2 H2O <=> Cob(II)yrinate a,c diamide + 2 L-Glutamate + 2 ADP + 2 Orthophosphate (R05815, EC 6.3.5.11). Catalysed by cobyrinic acid a,c-diamide synthase: ACN9MJ_09595.
- Hydrogenobyrinate => Hydrogenobyrinate a,c diamide. Hydrogenobyrinate + 2 L-Glutamine + 2 ATP + 2 H2O <=> Hydrogenobyrinate a,c diamide + 2 Orthophosphate + 2 L-Glutamate + 2 ADP (R05224, EC 6.3.5.9). Catalysed by cobyrinic acid a,c-diamide synthase: ACN9MJ_09595.
- Cob(II)yrinate a,c diamide => Adenosyl cobyrinate a,c diamide. 2 ATP + 2 Cob(II)yrinate a,c diamide + [Reduced NADPH---hemoprotein reductase] <=> 2 Triphosphate + 2 Adenosyl cobyrinate a,c diamide + [Oxidized NADPH---hemoprotein reductase] (R12184, EC 2.5.1.17). Catalysed by cob(I)alamin adenosyltransferase: cobO (ACN9MJ_09635).
- Dimethylbenzimidazole => N1-(5-Phospho-alpha-D-ribosyl)-5,6-dimethylbenzimidazole. Nicotinate D-ribonucleotide + Dimethylbenzimidazole <=> Nicotinate + N1-(5-Phospho-alpha-D-ribosyl)-5,6-dimethylbenzimidazole + H+ (R04148, EC 2.4.2.21). Catalysed by nicotinate-nucleotide--dimethylbenzimidazole phosphoribosyltransferase: cobT (ACN9MJ_09665).
- Adenosine-GDP-cobinamide + alpha-Ribazole => Cobamide coenzyme. Cobamide coenzyme + GMP <=> Adenosine-GDP-cobinamide + alpha-Ribazole (R05223, EC 2.7.8.26). Catalysed by adenosylcobinamide-GDP ribazoletransferase: cobS (ACN9MJ_04620).
- Coproporphyrin III => Fe-coproporphyrin III. Fe-coproporphyrin III + 2 H+ <=> Coproporphyrin III + Fe2+ (R11329, EC 4.99.1.9). Catalysed by protoporphyrin/coproporphyrin ferrochelatase: hemH.
- Cob(I)yrinate a,c diamide => Adenosyl cobyrinate a,c diamide. Cob(I)yrinate a,c diamide + ATP <=> Adenosyl cobyrinate a,c diamide + Triphosphate (R05220, EC 2.5.1.17). Catalysed by cob(I)alamin adenosyltransferase: cobO.
- Uroporphyrinogen I => Coproporphyrinogen I. Uroporphyrinogen I <=> Coproporphyrinogen I + 4 CO2 (R04972, EC 4.1.1.37). Catalysed by uroporphyrinogen decarboxylase: hemE.
- Fe2+ => Fe3+. Oxygen + 4 Fe2+ + 4 H+ <=> 4 Fe3+ + 2 H2O (R00078, EC 1.16.3.1). Catalysed by bacterioferritin: bfr (ACN9MJ_17580).
- Heme => Heme O. Heme + H2O + trans,trans-Farnesyl diphosphate <=> Heme O + Diphosphate (R07411, EC 2.5.1.141). Catalysed by heme o synthase: cyoE (ACN9MJ_19975).
- Cob(I)alamin => Cobamide coenzyme. ATP + Cob(I)alamin <=> Triphosphate + Cobamide coenzyme (R01492, EC 2.5.1.17). Catalysed by cob(I)alamin adenosyltransferase: cobO.
- Cobinamide => Adenosyl cobinamide. ATP + Cobinamide <=> Triphosphate + Adenosyl cobinamide (R07268, EC 2.5.1.17). Catalysed by cob(I)alamin adenosyltransferase: cobO.

The pathway described above: Porphyrin metabolism - Acidovorax facilis
KEGG pathway afac00860
Class: Metabolism > Metabolism of cofactors and vitamins

[Modules complete in this genome]
- Cobalamin biosynthesis, cobyrinate a,c-diamide => cobalamin (M00122)
